Glyoxylate and dicarboxylate metabolism in Archaeoglobus sulfaticallidus PM70-1
Subsystem of KBase model GCF_000385565.1, a genome-scale metabolic model of Archaeoglobus sulfaticallidus PM70-1. It holds 6 reactions and 5 genes.
The model file names no subsystems; reactions are grouped by the subsystem or pathway that their identifiers have in BiGG, VMH, KEGG or MetaCyc, so a group may be only a fragment of its pathway.

1. (R,R)-tartrate hydro-lyase (oxaloacetate-forming) (rxn00245_c0), EC 4.2.1.32
   Tartrate → H2O + Oxaloacetate  (cytosol)
   Genes: ASULF_RS08150 or ASULF_RS08145

2. Formate:NAD+ oxidoreductase (rxn00371_c0), EC 1.17.1.9, 1.2.1.2
   NAD + Formate → NADH + CO2  (cytosol)
   Genes: fdhD [ASULF_RS05630]

3. 2-Phosphoglycolate phosphohydrolase (rxn00980_c0), EC 3.1.3.18
   H2O + 2-Phosphoglycolate → Phosphate + Glycolate  (cytosol)
   Genes: ASULF_RS00860

4. Glycolate:oxygen 2-oxidoreductase (rxn00333_c0), EC 1.1.3.15
   O2 + Glycolate → H2O2 + Glyoxalate  (cytosol)
   Genes: ASULF_RS07235

5. glycine synthase (rxn00908_c0), EC 1.4.4.2, 1.8.1.4, 2.1.2.10
   NADH + CO2 + NH3 + 5-10-Methylenetetrahydrofolate → NAD + Glycine + Tetrahydrofolate  (cytosol)

6. glycolaldehyde:NAD+ oxidoreductase (rxn00979_c0), EC 1.2.1.21
   H2O + NAD + Glycolaldehyde → NADH + 2 H+ + Glycolate  (cytosol)